Pathway: Starch and sucrose metabolism - Nocardioidaceae bacterium TYQ2
KEGG pathway nbt00500
Organism: Nocardioidaceae bacterium TYQ2 (Prokaryotes > Bacteria > Actinomycetota > unclassified Nocardioidaceae)
The steps and any description are KEGG's general ones. This genome's genes are matched to them by orthology.
Class: Metabolism > Carbohydrate metabolism

[Trehalose biosynthesis, D-glucose-1P => trehalose (module M00565, partly present)]
(1) D-Glucose 1-phosphate => ADP-glucose. ATP + D-Glucose 1-phosphate <=> Diphosphate + ADP-glucose (R00948, EC 2.7.7.27). Catalysed by glucose-1-phosphate adenylyltransferase: KLP28_15685.
(2) ADP-glucose => Amylose. Reaction R02421. No gene is listed for this step.
(3) Amylose <=> Starch (R02110, EC 2.4.1.18). Catalysed by 1,4-alpha-glucan branching enzyme: glgB (KLP28_14920).
(4) Starch => Maltodextrin. Starch + n H2O <=> (n+1) Maltodextrin (R11261, EC 3.2.1.68). Catalysed by isoamylase: glgX (KLP28_14940).
(5) Maltodextrin <=> 1-alpha-D-[(1->4)-alpha-D-Glucosyl](n-1)-alpha-D-glucopyranoside. Reaction R01824. No gene is listed for this step.
(6) 1-alpha-D-[(1->4)-alpha-D-Glucosyl](n-1)-alpha-D-glucopyranoside => alpha,alpha-Trehalose. Reaction R11256. No gene is listed for this step.

[Glycogen degradation, glycogen => glucose-6P (module M00855, partly present)]
(1) Starch => D-Glucose 1-phosphate. Starch + Orthophosphate <=> Amylose + D-Glucose 1-phosphate (R02111, EC 2.4.1.1). Catalysed by glycogen phosphorylase: glgP (KLP28_14930).
(2) D-Glucose 1-phosphate <=> D-Glucose 6-phosphate (R08639, EC 5.4.2.2). Catalysed by phosphoglucomutase: pgm (KLP28_15695).

[Further reactions]
D-Glucose 1-phosphate => UDP-glucose. UTP + D-Glucose 1-phosphate <=> Diphosphate + UDP-glucose (R00289, EC 2.7.7.9). Catalysed by UTP--glucose-1-phosphate uridylyltransferase: KLP28_11100.
D-Glucose => D-Glucose 6-phosphate. ATP + D-Glucose <=> ADP + D-Glucose 6-phosphate (R00299, EC 2.7.1.2). Catalysed by glucokinase: KLP28_02430, KLP28_02445.
alpha,alpha-Trehalose => D-Glucose + beta-D-Glucose 1-phosphate. alpha,alpha-Trehalose + Orthophosphate <=> D-Glucose + beta-D-Glucose 1-phosphate (R02727, EC 2.4.1.64). Catalysed by alpha,alpha-trehalose phosphorylase: KLP28_05585.
D-Glucose 6-phosphate <=> D-Fructose 6-phosphate (R00771, EC 5.3.1.9). Catalysed by glucose-6-phosphate isomerase: KLP28_15755.
UDP-glucose + D-Glucose 6-phosphate => alpha,alpha'-Trehalose 6-phosphate. UDP-glucose + alpha-D-Glucose 6-phosphate <=> UDP + alpha,alpha'-Trehalose 6-phosphate (R02737, EC 2.4.1.15). Catalysed by trehalose 6-phosphate synthase: KLP28_10710.
alpha,alpha'-Trehalose 6-phosphate => alpha,alpha-Trehalose. alpha,alpha'-Trehalose 6-phosphate + H2O <=> alpha,alpha-Trehalose + Orthophosphate (R02778, EC 3.1.3.12). Catalysed by trehalose 6-phosphate phosphatase: otsB (KLP28_10725).
alpha-Maltose 1-phosphate => Amylose. alpha-Maltose 1-phosphate + Amylose(n) <=> Orthophosphate + Amylose(n+2) (R09994, EC 2.4.99.16). Catalysed by starch synthase (maltosyl-transferring): KLP28_14925.
Cellobiose => D-Glucose. Cellobiose + H2O <=> 2 D-Glucose (R00306, EC 3.2.1.21). Catalysed by beta-glucosidase: KLP28_06360; beta-glucosidase: KLP28_11930.
Cellodextrin => Cellobiose + D-Glucose. Cellodextrin + (n-2) H2O <=> (n-2) D-Glucose + Cellobiose (R02887, EC 3.2.1.21). Catalysed by beta-glucosidase: KLP28_06360; beta-glucosidase: KLP28_11930.
Maltose => D-Glucose. Maltose + H2O <=> 2 D-Glucose (R00028, EC 3.2.1.20). Catalysed by alpha-glucosidase: KLP28_10990.
Sucrose => D-Glucose + D-Fructose. Sucrose + H2O <=> D-Fructose + D-Glucose (R00801, EC 3.2.1.20). Catalysed by alpha-glucosidase: KLP28_10990.
D-Fructose => D-Fructose 6-phosphate. ATP + D-Fructose <=> ADP + D-Fructose 6-phosphate (R00760, EC 2.7.1.4). Catalysed by fructokinase: KLP28_11980.
Sucrose => D-Fructose + Amylose. Sucrose + Amylose <=> D-Fructose + Amylose (R01823, EC 2.4.1.4). Catalysed by amylosucrase: KLP28_11955.
beta-D-Glucoside => D-Glucose. beta-D-Glucoside + H2O <=> D-Glucose + ROH (R03527, EC 3.2.1.21). Catalysed by beta-glucosidase: KLP28_06360; beta-glucosidase: KLP28_11930.
